Spermidine biosynthesis in Comamonas flocculans

Class: Amine and polyamine biosynthesis. Proteins placed by automatic annotation (unreviewed entries).

Sub-pathway: spermidine from putrescine
Step 1 of 1: spermidine synthase (EC 2.5.1.16). Genes: speE (FOZ74_01600, A0A5B8RRZ6), speE (FOZ74_06905, A0A5B8RX13)
  S-adenosyl 3-(methylsulfanyl)propylamine + putrescine = S-methyl-5'-thioadenosine + spermidine + H(+) [RHEA:12721]
